EMBL GEMs Sporosarcina psychrophila DSM 6497, a genome-scale metabolic model of Sporosarcina psychrophila DSM 6497: subsystems with one or two reactions
The model file names no subsystems; reactions are grouped by the subsystem or pathway that their identifiers have in BiGG, VMH, KEGG or MetaCyc, so a group may be only a fragment of its pathway.

Ubiquinone and other terpenoid-quinone biosynthesis
1. 2 succinyl 6 hydroxy 2 4 cyclohexadiene 1 carboxylate synthase, EC 2.2.1.9, 2.5.1.64, 4.1.1.71
   2-Oxoglutarate + H+ + Isochorismate => 2-Succinyl-6-hydroxy-2,4-cyclohexadiene-1-carboxylate + CO2 + Pyruvate  (cytosol)
   Genes: WP_067206486.1

Aromatic Acid Breakdown
1. HPA permease
   H+ [periplasm] + 3 Hydroxyphenylacetic acid [periplasm] => H+ [cytosol] + 3 Hydroxyphenylacetic acid [cytosol]
   Genes: WP_067208044.1
2. HPA monooxygenase, EC 1.14.14.9
   H+ + NADH + O2 + 3 Hydroxyphenylacetic acid => H2O + NAD+ + 3-4-Dihydroxyphenylacetate  (cytosol)
   Genes: WP_067210571.1 and WP_067210573.1

Benzoate degradation
1. 3-oxoadipyl-CoA thiolase, EC 2.3.1.174
   CoA + 3-Oxoadipyl-CoA => Acetyl-CoA + Succinyl-CoA  (cytosol)
   Genes: WP_067210618.1 or WP_067211041.1

Urea cycle and metabolism of amino groups
1. 4-Aminobutyraldehyde:NAD+ oxidoreductase, EC 1.2.1.3
   4-Aminobutanal + H2O + NADP+ => 4-Aminobutanoate + 2 H+ + NADPH  (cytosol)
   Genes: WP_067204639.1

Vitamins & Cofactor Biosynthesis
1. [acyl-carrier-protein] phosphodiesterase, EC 3.1.4.14
   Acyl carrier protein + H2O => Apoprotein + H+ + Pantetheine 4'-phosphate  (cytosol)
   Genes: WP_067209640.1

Alternate Carbon, Butanediol Metabolism
1. Acetoin dehydrogenase
   CoA + NAD+ + R Acetoin => Acetaldehyde + Acetyl-CoA + H+ + NADH  (cytosol)
   Genes: WP_067207529.1 and WP_067207531.1 and WP_067207534.1

Thiamine metabolism
1. 4 amino 5 hydroxymethyl 2 methylpyrimidine synthetase
   5-amino-1-(5-phospho-D-ribosyl)imidazole + 2 H+ => 4-Amino-5-hydroxymethyl-2-methylpyrimidine + Glycolaldehyde + Phosphate  (cytosol)

Purine metabolism (De novo)
1. Phosphoribosylaminoimidazole carboxylase  ATP dependent
   5-amino-1-(5-phospho-D-ribosyl)imidazole + ATP + CO2 + H2O => 5-amino-1-(5-phospho-D-ribosyl)imidazole-4-carboxylate + ADP + 2 H+ + Phosphate  (cytosol)
   Genes: WP_067205573.1 and WP_067205576.1

Stickland Reaction
1. D-alanine transaminase, EC 2.6.1.21
   2-Oxoglutarate + D-Alanine <=> D-Glutamate + Pyruvate  (cytosol)
   Genes: WP_067207485.1

Glycerolipid metabolism
1. Alcohol dehydrogenase  glycerol  NADP, EC 1.1.1.72
   D-Glyceraldehyde + H+ + NADPH => Glycerol + NADP+  (cytosol)
   Genes: WP_067208787.1
2. D-Glyceraldehyde dehydrogenase, EC 1.2.1.3
   D-Glyceraldehyde + H2O + NAD+ => (R)-Glycerate + 2 H+ + NADH  (cytosol)
   Genes: WP_067204639.1 or WP_067214061.1

Phenylalanine, tyrosine and tryptophan biosynthesis
1. Anthranilate synthase 2, EC 4.1.3.27
   Chorismate + Ammonium => Anthranilate + H+ + H2O + Pyruvate  (cytosol)
   Genes: WP_067204266.1 and WP_067213606.1

ATP-driven transport
1. L-arginine transport via ABC system, EC 3.6.3.21
   ATP [cytosol] + H2O [cytosol] + L-Arginine [extracellular space] => ADP [cytosol] + L-Arginine [cytosol] + H+ [cytosol] + Phosphate [cytosol]
   Genes: WP_067208515.1 and WP_067208518.1 and WP_067208521.1
2. L-threonine transport via ABC system
   ATP [cytosol] + H2O [cytosol] + L-Threonine [extracellular space] => ADP [cytosol] + H+ [cytosol] + Phosphate [cytosol] + L-Threonine [cytosol]
   Genes: WP_067206355.1 and WP_067206357.1 and WP_067206360.1 and WP_067206363.1 and WP_067208573.1

Alternate Carbon and Nitrogen source, Amines and Polyamines Metabolism
1. Betaine-aldehyde dehydrogenase, EC 1.2.1.8
   Betaine aldehyde + H2O + NADP+ => Glycine betaine + 2 H+ + NADPH  (cytosol)
   Genes: WP_067210622.1
2. CHOLINE-SULFATASE-RXN, EC 3.1.6.6
   H2O + Choline sulfate => Choline + H+ + Sulfate  (cytosol)
   Genes: WP_067208473.1

Other Amino Acid Metabolism
1. Choline dehydrogenase, EC 1.1.1.1
   Choline + NAD+ => Betaine aldehyde + H+ + NADH  (cytosol)
   Genes: WP_082786856.1
2. D amino acid oxidase, EC 1.4.3.3
   D-Alanine + H2O + O2 => Hydrogen peroxide + Ammonium + Pyruvate  (cytosol)
   Genes: WP_082786463.1

Secondary transporters
1. 2-dehydro-3-deoxy-D-gluconate transport via proton symport, reversible
   2-Dehydro-3-deoxy-D-gluconate [extracellular space] + H+ [extracellular space] <=> 2-Dehydro-3-deoxy-D-gluconate [cytosol] + H+ [cytosol]
   Genes: WP_067212889.1
2. D sorbitol transport in via proton symport
   H+ [extracellular space] + D-Sorbitol [extracellular space] => H+ [cytosol] + D-Sorbitol [cytosol]

Fatty Acid Metabolism
1. Palmitoyl CoA desaturase  n C160CoA   n C161CoA, EC 1.14.19.1
   H+ + NADPH + O2 + Palmitoyl-CoA (n-C16:0CoA) => 2 H2O + Hexadecenoyl-CoA (n-C16:1CoA) + NADP+  (cytosol)
2. Fatty acid oxidation (octadecanoate)
   ATP + 9 CoA + 8 FAD + 8 H2O + 8 NAD+ + Octadecanoate (n-C18:0) => 9 Acetyl-CoA + AMP + 8 FADH2 + 8 H+ + 8 NADH + Diphosphate  (cytosol)

Folate biosynthesis
1. Dihydroneopterin aldolase
   Dihydroneopterin => Glycolaldehyde + 2 Amino 4 hydroxy 6 hydroxymethyl 7 8 dihydropteridine  (cytosol)
   Genes: WP_067213714.1
2. Dihydropteroate synthase
   4-Aminobenzoate + 2 Amino 4 hydroxy 6 hydroxymethyl 7 8 dihydropteridine => Dihydropteroate + H2O  (cytosol)
   Genes: WP_067213715.1

Riboflavin metabolism
1. GTP cyclohydrolase II
   GTP + 3 H2O => Formate + 2 H+ + Diphosphate + 2 5 Diamino 6 hydroxy 4 5 phosphoribosylamino pyrimidine  (cytosol)
   Genes: WP_067207191.1 or WP_067212532.1
2. Diaminohydroxyphosphoribosylaminopyrimidine deaminase
   H+ + H2O + 2 5 Diamino 6 hydroxy 4 5 phosphoribosylamino pyrimidine => 5-Amino-6-(5'-phosphoribosylamino)uracil + Ammonium  (cytosol)
   Genes: WP_067212535.1

Fructose and mannose metabolism
1. D Fructose 1 phosphate D glyceraldehyde 3 phosphate lyase, EC 4.1.2.13
   D-Fructose 1-phosphate <=> Dihydroxyacetone phosphate + D-Glyceraldehyde  (cytosol)
   Genes: WP_067213174.1
2. D sorbitol dehydrogenase  D fructose producing, EC 1.1.1.15
   NAD+ + D-Sorbitol => D-Fructose + H+ + NADH  (cytosol)
   Genes: WP_067212933.1 or WP_067214069.1

Methane metabolism
1. Formate dehydrogenase, EC 1.2.1.2
   Formate + NAD+ => CO2 + NADH  (cytosol)
   Genes: WP_067208825.1 and WP_067208830.1

Energy Metabolism
1. Quinon:iron(III) oxidoreductase
   2 Fe3+ [extracellular space] + Ubiquinol [cytosol] => 2 Fe2+ [extracellular space] + 2 H+ [extracellular space] + Ubiquinone [cytosol]
2. Ferredoxin NADPH linked hydrogenase
   2 H2 + NADP+ + Ferredoxin (oxidized form 4:2) <=> 3 H+ + NADPH + Ferredoxin (reduced form 4:2)  (cytosol)

Galactose metabolism
1. Galactose 1 phosphate uridylyltransferase, EC 2.7.7.64
   Alpha-D-Galactose 1-phosphate + H+ + UTP <=> Diphosphate + UDPgalactose  (cytosol)
   Genes: WP_067208713.1

One carbon pool by folate
1. Glycine cleavage complex, EC 2.1.2.10
   5,6,7,8-Tetrahydrofolate + S Aminomethyldihydrolipoylprotein => 5,10-Methylenetetrahydrofolate + Ammonium + Dihydrolipolprotein  (cytosol)
   Genes: WP_067209946.1

Putative Transporters
1. D-glucarate transport via proton symport, reversible
   D-Glucarate [extracellular space] + H+ [extracellular space] <=> D-Glucarate [cytosol] + H+ [cytosol]
   Genes: WP_067205495.1
2. 3-phenylpropionate transport via proton symport, reversible
   H+ [extracellular space] + Phenylpropanoate [extracellular space] <=> H+ [cytosol] + Phenylpropanoate [cytosol]
   Genes: WP_067205255.1

Calvin cycle/Pentose phosphate pathway
1. Glyoxalase I; Ni-dependent, EC 4.4.1.5
   (R)-S-Lactoylglutathione <=> Reduced glutathione + Methylglyoxal  (cytosol)

Glutathione metabolism
1. Glutathione peridoxase, EC 1.11.1.9
   2 Reduced glutathione + Hydrogen peroxide => Oxidized glutathione + 2 H2O  (cytosol)
   Genes: WP_067204054.1 or WP_067210771.1

Tyrosine metabolism
1. 2-hydroxyhepta-2,4-diene-1,7-dioate isomerase
   2-Hydroxyhepta-2-4-dienedioate <=> 2-Oxohept-3-ene-1,7-dioate  (cytosol)
   Genes: WP_067210577.1 or WP_067210579.1

Terpenoid backbone biosynthesis
1. Hydroxymethylglutaryl-CoA lyase, EC 4.1.3.4
   Hydroxymethylglutaryl CoA => Acetoacetate + Acetyl-CoA  (cytosol)
   Genes: WP_067211043.1

Central Metabolism
1. Inositol 2-dehydrogenase, EC 1.1.1.18
   Myo-Inositol + NAD+ => H+ + NADH + 2-Inosose  (cytosol)
   Genes: WP_067208662.1 or WP_067211716.1
2. 3-oxoacid CoA-transferase (Succinyl-CoA: acetoacetate), EC 2.8.3.5
   Acetoacetate + Succinyl-CoA => Acetoacetyl-CoA + Succinate  (cytosol)
   Genes: WP_067213599.1 or (WP_067207464.1 and WP_067207467.1) or (WP_067207467.1 and WP_067209424.1)

Channel-type facilitator
1. Potassium transport out via proton antiport
   Potassium [cytosol] + H+ [extracellular space] => H+ [cytosol] + Potassium [extracellular space]
   Genes: WP_067205211.1 or WP_067206403.1 or WP_067206410.1 or WP_067206413.1 or WP_067206416.1 or WP_067213809.1

Mannan Metabolism
1. Mannase
   H2O + Mannotriose (beta-1,4) => D-Mannose + Mannobiose (beta-1,4)  (cytosol)
   Genes: WP_067208766.1
2. Mannase
   H2O + Mannobiose (beta-1,4) => 2 D-Mannose  (cytosol)
   Genes: WP_067208766.1

Photosynthesis
1. Mehler reaction, EC 1.6.3.2
   H+ + NADPH + 0.5 O2 => H2O + NADP+  (cytosol)
   Genes: WP_082786791.1

Inositol phosphate metabolism
1. Myo Inositol 1 phosphate synthase, EC 5.5.1.4
   D-Glucose 6-phosphate => 1D-myo-Inositol 1-phosphate  (cytosol)

1 2 Propanediol Catabolism
1. Methylmalonate-semialdehyde dehydrogenase (propanol), EC 1.2.1.87
   CoA + NAD+ + Propanal <=> H+ + NADH + Propanoyl-CoA  (cytosol)
   Genes: WP_067213578.1

Inositol Metabolism
1. Methylmalonate-semialdehyde dehydrogenase (malonic semialdehyde), EC 1.2.1.27
   CoA + Malonate semialdehyde + NAD+ => Acetyl-CoA + CO2 + NADH  (cytosol)
   Genes: WP_067213578.1

Wood Ljungadhl Pathway
1. 5,10-methylenetetrahydrofolate reductase (Ferredoxin) Electron bifurcating
   H+ + 5,10-Methylenetetrahydrofolate + 2 NADH + Ferredoxin (oxidized form 4:2) <=> 5-Methyltetrahydrofolate + 2 NAD+ + Ferredoxin (reduced form 4:2)  (cytosol)

Nicotinate and nicotinamide metabolism
1. NAPRTase, EC 2.4.2.11
   H+ + Nicotinate + 5-Phospho-alpha-D-ribose 1-diphosphate => Nicotinate D-ribonucleotide + Diphosphate  (cytosol)
   Genes: WP_067205531.1

Other
1. Ammomnium proton dissociation
   H+ + Ammonia <=> Ammonium  (cytosol)
   Genes: none (spontaneous)

NAD Metabolism
1. Nicotinamide ribonucleotide phosphohydrolase, EC 3.1.3.5
   H2O + NMN => Phosphate + N Ribosylnicotinamide C11H15N2O5  (cytosol)
   Genes: WP_067206348.1
2. Purine nucleoside phosphorylase, EC 2.4.2.1
   Phosphate + N Ribosylnicotinamide C11H15N2O5 <=> H+ + Nicotinamide + Alpha-D-Ribose 1-phosphate  (cytosol)
   Genes: WP_067213671.1 or WP_067213956.1

Nitrogen metabolism
1. Nitric oxide dioxygenase, EC 1.14.12.17
   NADH + 2 Nitric oxide + 2 O2 => H+ + NAD+ + 2 Nitrate  (cytosol)
   Genes: WP_067205177.1
2. Nitric oxide dioxygenase, EC 1.14.12.17
   NADPH + 2 Nitric oxide + 2 O2 => H+ + NADP+ + 2 Nitrate  (cytosol)
   Genes: WP_067205177.1

Biomass and maintenance functions
1. Nucleoside-triphosphatase (ATP), EC 3.6.4.9
   ATP + H2O => ADP + H+ + Phosphate  (cytosol)
   Genes: WP_067208349.1 or WP_067211340.1 or WP_067213721.1 or WP_082786794.1
2. ATP maintenance requirement, EC 3.6.1.15, 3.6.1.3, 3.6.1.5
   ATP + H2O => ADP + H+ + Phosphate  (cytosol)
   Genes: none (spontaneous)

Photorespiration/Glyoxylate Degredation
1. Oxalate decarboxylase, EC 4.1.1.2
   H+ + Oxalate => CO2 + Formate  (cytosol)
   Genes: WP_067206545.1

Starch metabolism
1. Pullulane hydrolysis by alpha-1,6 pullulanase and ?
   399 H2O + Pullulan (n=1200 repeat units, alpha-1,4 and alph-1,6 bounds) => 400 Maltotriose  (extracellular space)
   Genes: WP_067212240.1

Raffinose Metabolism
1. Raffinose hydrolyzing enzyme, EC 3.2.1.26
   H2O + Raffinose => D-Fructose + Melibiose  (cytosol)
   Genes: WP_082786743.1

Alternate Carbon source
1. Raffinose hydrolase, EC 3.2.1.26
   H2O + Raffinose => D-Fructose + Melibiose  (periplasm)
   Genes: WP_082786743.1

Pentose and glucuronate interconversions
1. Ribitol transport in via proton symporter
   H+ [extracellular space] + Ribitol [extracellular space] => H+ [cytosol] + Ribitol [cytosol]
2. Ribitol dehydrogenase, EC 1.1.1.56
   NAD+ + Ribitol <=> H+ + NADH + D-Ribulose  (cytosol)

Glycogen and sucrose metabolism
1. Sucrose phosphate synthase, EC 2.4.1.14
   D-Fructose 6-phosphate + UDPglucose => H+ + Sucrose 6-phosphate + UDP  (cytosol)
2. Sucrose-phosphate phosphatase, EC 3.1.3.24
   H2O + Sucrose 6-phosphate => Phosphate + Sucrose  (cytosol)

Alanine, aspartate and glutamate metabolism
1. Serine-pyruvate aminotransferase, EC 2.6.1.51
   Pyruvate + L-Serine <=> L-Alanine + Hydroxypyruvate  (cytosol)
   Genes: WP_067206941.1

Oxidoreduction of electron transfer metabolites
1. Succinyl-coA reductase (NADPH), EC 1.2.1.76
   H+ + NADPH + Succinyl-CoA <=> CoA + NADP+ + Succinic semialdehyde  (cytosol)
   Genes: WP_067210641.1

SUCC transport
1. Succinate transport via ABC system
   ATP [cytosol] + H2O [cytosol] + Succinate [extracellular space] => ADP [cytosol] + H+ [cytosol] + Phosphate [cytosol] + Succinate [cytosol]
   Genes: WP_067204183.1

Cofactor and Prosthetic Group Metabolism
1. Hydrogen peroxide reductase (thioredoxin), EC 1.11.1.16
   Hydrogen peroxide + Reduced thioredoxin => 2 H2O + Oxidized thioredoxin  (cytosol)
   Genes: (WP_067205836.1 and WP_067207845.1) or (WP_067206296.1 and WP_067211617.1)

Tryptophan metabolism
1. Tryptophan transaminase, EC 2.6.1.27
   2-Oxoglutarate + L-Tryptophan <=> L-Glutamate + Indolepyruvate  (cytosol)
   Genes: WP_067204423.1

Aminosugar metabolism
1. UDP-N-acetyl-D-glucosamine 2-epimerase (Hydrolysis), EC 5.1.3.7
   H2O + UDP-N-acetyl-D-glucosamine => N-Acetyl-D-mannosamine + H+ + UDP  (cytosol)
   Genes: WP_067214075.1

UREA CYCLE
1. Urease, EC 3.5.1.5
   2 H+ + H2O + Urea => CO2 + 2 Ammonium  (cytosol)
   Genes: WP_067204300.1 and WP_067204303.1 and WP_067204306.1